Clusters of the STRING functional association network
Organism: Aeromicrobium erythreum

Mixed, incl. Carbohydrate transport, and Carbohydrate catabolic process: ALX03559.1 (Hypothetical protein); ALX03560.1 (ABC transporter permease); ALX03561.1 (enoyl-CoA hydratase); ALX03562.1 (acyl-CoA dehydrogenase); ALX04925.1 (Hypothetical protein); ALX04928.1 (Alkaline phosphatase); xylB (Xylulose kinase); xylA (Xylose isomerase); ALX04931.1 (Hypothetical protein); ALX04932.1 (Hypothetical protein); ALX04933.1 (ABC transporter permease); ALX04934.1 (Sugar ABC transporter ATP-binding protein); ALX04935.1 (Sugar ABC transporter substrate-binding protein); ALX05129.1 (Glucokinase); ALX05130.1 (Glucokinase); ALX05131.1 (Hypothetical protein); ALX05132.1 (Cyclase); ALX05391.1 (Short-chain dehydrogenase); ALX05392.1 (phytanoyl-CoA dioxygenase); ALX05393.1 (LacI family transcriptional regulator); ALX05394.1 (Hydroxypyruvate isomerase); ALX05395.1 (Hypothetical protein); ALX05396.1 (LacI family transcriptional regulator); ALX05397.1 (Hypothetical protein); ALX05398.1 (Myo-inositol 2-dehydrogenase); ALX05399.1 (Hypothetical protein); ALX05400.1 (Ribose ABC transporter permease); ALX05401.1 (Sugar ABC transporter substrate-binding protein); ALX05403.1 (3D-(3,5/4)-trihydroxycyclohexane-1,2-dione hydrolase); ALX05404.1 (5-deoxyglucuronate isomerase); ALX05405.1 (Hypothetical protein); ALX05406.1 (5-dehydro-2-deoxygluconokinase); ALX05407.1 (Inosose dehydratase); ALX05408.1 (GntR family transcriptional regulator); araA (Arabinose isomerase); ALX05962.1 (Ribulose 5-phosphate epimerase); araB (Ribulokinase); ALX05964.1 (LacI family transcriptional regulator); ALX05965.1 (ABC transporter permease); ALX05966.1 (Sugar ABC transporter permease); ALX05967.1 (Sugar ABC transporter ATP-binding protein); ALX05968.1 (LacI family transcriptional regulator); ALX05969.1 (Hypothetical protein); ALX06037.1 (Oxidoreductase); ALX06038.1 (Hypothetical protein)
Mixed, incl. Carbohydrate transport, and Inositol catabolic process: ALX03559.1 (Hypothetical protein); ALX03560.1 (ABC transporter permease); ALX03561.1 (enoyl-CoA hydratase); ALX03562.1 (acyl-CoA dehydrogenase); ALX04932.1 (Hypothetical protein); ALX04933.1 (ABC transporter permease); ALX04934.1 (Sugar ABC transporter ATP-binding protein); ALX04935.1 (Sugar ABC transporter substrate-binding protein); ALX05391.1 (Short-chain dehydrogenase); ALX05392.1 (phytanoyl-CoA dioxygenase); ALX05393.1 (LacI family transcriptional regulator); ALX05394.1 (Hydroxypyruvate isomerase); ALX05395.1 (Hypothetical protein); ALX05396.1 (LacI family transcriptional regulator); ALX05397.1 (Hypothetical protein); ALX05398.1 (Myo-inositol 2-dehydrogenase); ALX05399.1 (Hypothetical protein); ALX05400.1 (Ribose ABC transporter permease); ALX05401.1 (Sugar ABC transporter substrate-binding protein); ALX05403.1 (3D-(3,5/4)-trihydroxycyclohexane-1,2-dione hydrolase); ALX05404.1 (5-deoxyglucuronate isomerase); ALX05405.1 (Hypothetical protein); ALX05406.1 (5-dehydro-2-deoxygluconokinase); ALX05407.1 (Inosose dehydratase); ALX05408.1 (GntR family transcriptional regulator); araA (Arabinose isomerase); ALX05962.1 (Ribulose 5-phosphate epimerase); araB (Ribulokinase); ALX05964.1 (LacI family transcriptional regulator); ALX05965.1 (ABC transporter permease); ALX05966.1 (Sugar ABC transporter permease); ALX05967.1 (Sugar ABC transporter ATP-binding protein); ALX05968.1 (LacI family transcriptional regulator); ALX06037.1 (Oxidoreductase); ALX06038.1 (Hypothetical protein)
Mixed, incl. Inositol phosphate metabolism, and Periplasmic binding protein-like I: ALX05391.1 (Short-chain dehydrogenase); ALX05392.1 (phytanoyl-CoA dioxygenase); ALX05393.1 (LacI family transcriptional regulator); ALX05394.1 (Hydroxypyruvate isomerase); ALX05395.1 (Hypothetical protein); ALX05396.1 (LacI family transcriptional regulator); ALX05397.1 (Hypothetical protein); ALX05398.1 (Myo-inositol 2-dehydrogenase); ALX05399.1 (Hypothetical protein); ALX05400.1 (Ribose ABC transporter permease); ALX05401.1 (Sugar ABC transporter substrate-binding protein); ALX05403.1 (3D-(3,5/4)-trihydroxycyclohexane-1,2-dione hydrolase); ALX05404.1 (5-deoxyglucuronate isomerase); ALX05405.1 (Hypothetical protein); ALX05406.1 (5-dehydro-2-deoxygluconokinase); ALX05407.1 (Inosose dehydratase); ALX05408.1 (GntR family transcriptional regulator)
Mixed, incl. Inositol phosphate metabolism, and Fructose-bisphosphate aldolase activity: ALX05398.1 (Myo-inositol 2-dehydrogenase); ALX05399.1 (Hypothetical protein); ALX05400.1 (Ribose ABC transporter permease); ALX05401.1 (Sugar ABC transporter substrate-binding protein); ALX05403.1 (3D-(3,5/4)-trihydroxycyclohexane-1,2-dione hydrolase); ALX05404.1 (5-deoxyglucuronate isomerase); ALX05405.1 (Hypothetical protein); ALX05406.1 (5-dehydro-2-deoxygluconokinase); ALX05407.1 (Inosose dehydratase); ALX05408.1 (GntR family transcriptional regulator)
Inositol phosphate metabolism: ALX05403.1 (3D-(3,5/4)-trihydroxycyclohexane-1,2-dione hydrolase); ALX05404.1 (5-deoxyglucuronate isomerase); ALX05405.1 (Hypothetical protein); ALX05406.1 (5-dehydro-2-deoxygluconokinase); ALX05407.1 (Inosose dehydratase)
Mixed, incl. Carbohydrate transmembrane transport, and ABC transporter, permease: ALX03559.1 (Hypothetical protein); ALX03560.1 (ABC transporter permease); ALX03561.1 (enoyl-CoA hydratase); ALX03562.1 (acyl-CoA dehydrogenase); ALX04932.1 (Hypothetical protein); ALX04933.1 (ABC transporter permease); ALX04934.1 (Sugar ABC transporter ATP-binding protein); ALX04935.1 (Sugar ABC transporter substrate-binding protein); araA (Arabinose isomerase); ALX05962.1 (Ribulose 5-phosphate epimerase); araB (Ribulokinase); ALX05964.1 (LacI family transcriptional regulator); ALX05965.1 (ABC transporter permease); ALX05966.1 (Sugar ABC transporter permease); ALX05967.1 (Sugar ABC transporter ATP-binding protein); ALX05968.1 (LacI family transcriptional regulator)
Pentose catabolic process, and Periplasmic binding protein-like I: araA (Arabinose isomerase); ALX05962.1 (Ribulose 5-phosphate epimerase); araB (Ribulokinase); ALX05964.1 (LacI family transcriptional regulator); ALX05965.1 (ABC transporter permease); ALX05966.1 (Sugar ABC transporter permease); ALX05967.1 (Sugar ABC transporter ATP-binding protein); ALX05968.1 (LacI family transcriptional regulator)
Mixed, incl. Telomere recombination, and Methyltransferase HemK-like: prfA (Peptide chain release factor 1); prmC (SAM-dependent methyltransferase); ALX04394.1 (Translation factor Sua5); ALX04395.1 (UDP-N-acetylmuramyl pentapeptide phosphotransferase); ALX04396.1 (Hypothetical protein)
Mixed, incl. ROK family, and Xylose metabolism: ALX04925.1 (Hypothetical protein); ALX04928.1 (Alkaline phosphatase); xylB (Xylulose kinase); xylA (Xylose isomerase); ALX04931.1 (Hypothetical protein); ALX05129.1 (Glucokinase); ALX05130.1 (Glucokinase); ALX05131.1 (Hypothetical protein); ALX05132.1 (Cyclase); ALX05969.1 (Hypothetical protein)
Xylose metabolism, and PAC2 family: ALX04925.1 (Hypothetical protein); ALX04928.1 (Alkaline phosphatase); xylB (Xylulose kinase); xylA (Xylose isomerase); ALX04931.1 (Hypothetical protein)
Glucokinase ROK, and D-arabinono-1,4-lactone oxidase: ALX05129.1 (Glucokinase); ALX05130.1 (Glucokinase); ALX05131.1 (Hypothetical protein); ALX05132.1 (Cyclase); ALX05969.1 (Hypothetical protein)
Mixed, incl. Class II aldolase/adducin N-terminal, and FAD binding domain: ALX06082.1 (Regulatory protein MarR); ALX06083.1 (Monooxygenase); ALX06086.1 (Polyketide cyclase); ALX06087.1 (Aldolase); ALX06088.1 (Sugar kinase)
Transmembrane: ALX05971.1 (Hypothetical protein); ALX05972.1 (Hypothetical protein); ALX05973.1 (Hypothetical protein); ALX05974.1 (Hypothetical protein); ALX05975.1 (Hypothetical protein)
Mixed, incl. Inositol monophosphatase-like, and LOG family: ALX04642.1 (Organic hydroperoxide resistance protein); ALX04688.1 (Inositol-phosphate phosphatase); ALX04736.1 (Hypothetical protein); ALX04737.1 (Fructose 1,6-bisphosphatase); ALX04738.1 (Hypothetical protein); ALX04739.1 (Hypothetical protein); ALX06111.1 (Inositol-3-phosphate synthase)
Starch and sucrose metabolism, and Bacterial extracellular solute-binding protein: ALX03599.1 (Trehalose-phosphate synthase); ALX03603.1 (Trehalose phosphatase); ALX04291.1 (Hypothetical protein); ALX04429.1 (Hypothetical protein); ALX05372.1 (Alpha-amylase); ALX05373.1 (Hypothetical protein); ALX05374.1 (ABC transporter permease); ALX05375.1 (Sugar ABC transporter permease); ALX05376.1 (ABC transporter); ALX05517.1 (Hypothetical protein); ALX05518.1 (Hypothetical protein); ALX05993.1 (Glucoamylase); eryBI (EryBI glycosyl hydrolase); ALX06113.1 (Adenosine deaminase); ALX06114.1 (Hypothetical protein); ALX06115.1 (Kojibiose phosphorylase); ALX06116.1 (Haloacid dehalogenase); ALX06117.1 (4-alpha-glucanotransferase); ALX06118.1 (Glycogen debranching protein); ALX06119.1 (Maltooligosyl trehalose synthase); ALX06121.1 (Malto-oligosyltrehalose trehalohydrolase); ALX06123.1 (Glycogen debranching protein); ALX06124.1 (Trehalose synthase); ALX06125.1 (Aminoglycoside phosphotransferase); ALX06179.1 (Hypothetical protein)
Starch and sucrose metabolism, and Adenosine deaminase: ALX03599.1 (Trehalose-phosphate synthase); ALX03603.1 (Trehalose phosphatase); ALX04429.1 (Hypothetical protein); ALX05372.1 (Alpha-amylase); ALX05993.1 (Glucoamylase); eryBI (EryBI glycosyl hydrolase); ALX06113.1 (Adenosine deaminase); ALX06114.1 (Hypothetical protein); ALX06115.1 (Kojibiose phosphorylase); ALX06116.1 (Haloacid dehalogenase); ALX06117.1 (4-alpha-glucanotransferase); ALX06118.1 (Glycogen debranching protein); ALX06119.1 (Maltooligosyl trehalose synthase); ALX06121.1 (Malto-oligosyltrehalose trehalohydrolase); ALX06123.1 (Glycogen debranching protein); ALX06124.1 (Trehalose synthase); ALX06125.1 (Aminoglycoside phosphotransferase)
Glycoside hydrolase superfamily, and Trehalose metabolic process: ALX03599.1 (Trehalose-phosphate synthase); ALX03603.1 (Trehalose phosphatase); ALX04429.1 (Hypothetical protein); ALX05993.1 (Glucoamylase); ALX06117.1 (4-alpha-glucanotransferase); ALX06118.1 (Glycogen debranching protein); ALX06119.1 (Maltooligosyl trehalose synthase); ALX06121.1 (Malto-oligosyltrehalose trehalohydrolase); ALX06123.1 (Glycogen debranching protein); ALX06124.1 (Trehalose synthase); ALX06125.1 (Aminoglycoside phosphotransferase)
Mixed, incl. RNA 5-end processing, and Protein carrier chaperone: ALX06311.1 (Chromosomal partitioning protein ParB); ALX06312.1 (Hypothetical protein); rsmG (16S rRNA methyltransferase); ALX06314.1 (Single-stranded DNA-binding protein); ALX06315.1 (Preprotein translocase subunit YidC); ALX06316.1 (Hypothetical protein)
Alpha amylase, catalytic domain, and Glycogen catabolic process: ALX06117.1 (4-alpha-glucanotransferase); ALX06118.1 (Glycogen debranching protein); ALX06119.1 (Maltooligosyl trehalose synthase); ALX06121.1 (Malto-oligosyltrehalose trehalohydrolase); ALX06123.1 (Glycogen debranching protein)
Mixed, incl. Bacterial extracellular solute-binding protein, and Molybdate/tungstate binding, C-terminal: ALX05373.1 (Hypothetical protein); ALX05374.1 (ABC transporter permease); ALX05375.1 (Sugar ABC transporter permease); ALX05376.1 (ABC transporter); ALX05517.1 (Hypothetical protein); ALX05518.1 (Hypothetical protein)
Mixed, incl. O-Antigen nucleotide sugar biosynthesis, and Polysaccharide biosynthetic process: ALX03520.1 (Hypothetical protein); ALX03756.1 (Epimerase); ALX03923.1 (Hypothetical protein); ALX04100.1 (Teichoic acid ABC transporter ATP-binding protein); ALX04101.1 (Phosphate ABC transporter permease); manB (Phosphomannomutase); ALX04211.1 (Hypothetical protein); ALX04441.1 (Hypothetical protein); ALX05055.1 (Hypothetical protein); ALX05074.1 (Hypothetical protein); ALX05075.1 (Hypothetical protein); ALX05076.1 (Hypothetical protein); ALX05319.1 (Hypothetical protein); ALX05321.1 (Glycosyl transferase); ALX05322.1 (Hypothetical protein); ALX05323.1 (Hypothetical protein); ALX05324.1 (Hypothetical protein); ALX05325.1 (Hypothetical protein); ALX05326.1 (UDP-galactopyranose mutase); ALX05327.1 (ABC transporter ATP-binding protein); ALX05328.1 (Sugar ABC transporter permease); ALX05329.1 (dTDP-glucose 4,6-dehydratase); ALX05444.1 (UTP--glucose-1-phosphate uridylyltransferase); ALX05473.1 (Hypothetical protein); ALX05475.1 (Phosphomannomutase); ALX05726.1 (Hypothetical protein); ALX05727.1 (Hypothetical protein); ALX05728.1 (NAD-dependent dehydratase); ALX05732.1 (Hypothetical protein); gmd (GDP-D-mannose dehydratase); fcl (GDP-fucose synthetase); ALX05736.1 (Hypothetical protein); ALX05737.1 (Hypothetical protein); ALX05738.1 (Hypothetical protein); ALX05739.1 (Hypothetical protein); ALX05740.1 (Hypothetical protein); ALX05741.1 (Hypothetical protein); ALX05766.1 (Mannose-1-phosphate guanylyltransferase); ALX05767.1 (Hypothetical protein); ALX05768.1 (Hypothetical protein); ALX05770.1 (Hypothetical protein); ALX06017.1 (UDP-glucose 6-dehydrogenase); ALX06027.1 (Hypothetical protein); ALX06028.1 (Histidine kinase); ALX06029.1 (Hypothetical protein); ALX06030.1 (Glucose-1-phosphate cytidylyltransferase); ALX06031.1 (CDP-glucose 4,6-dehydratase); ALX06032.1 (dTDP-4-dehydrorhamnose 3,5-epimerase); ALX06033.1 (Hypothetical protein); ALX06034.1 (Hypothetical protein); ALX06035.1 (Hypothetical protein); ALX06036.1 (Glycosyl transferase); ALX06039.1 (Glucose-1-phosphate thymidylyltransferase); eryD1 (EryD1 glucose-1-phosphate thymidylyltransferase); ALX06059.1 (EryC1 dTDP-4-amino-4,6-dideoxygalactose transaminase); ALX06173.1 (Hypothetical protein); ALX06174.1 (Hypothetical protein); ALX06245.1 (Hypothetical protein)
Mixed, incl. O-Antigen nucleotide sugar biosynthesis, and Polysaccharide biosynthetic process: ALX03520.1 (Hypothetical protein); ALX03756.1 (Epimerase); ALX03923.1 (Hypothetical protein); ALX04100.1 (Teichoic acid ABC transporter ATP-binding protein); ALX04101.1 (Phosphate ABC transporter permease); ALX04441.1 (Hypothetical protein); ALX05055.1 (Hypothetical protein); ALX05074.1 (Hypothetical protein); ALX05075.1 (Hypothetical protein); ALX05076.1 (Hypothetical protein); ALX05319.1 (Hypothetical protein); ALX05321.1 (Glycosyl transferase); ALX05326.1 (UDP-galactopyranose mutase); ALX05327.1 (ABC transporter ATP-binding protein); ALX05328.1 (Sugar ABC transporter permease); ALX05329.1 (dTDP-glucose 4,6-dehydratase); ALX05444.1 (UTP--glucose-1-phosphate uridylyltransferase); ALX05726.1 (Hypothetical protein); ALX05727.1 (Hypothetical protein); ALX05728.1 (NAD-dependent dehydratase); ALX05732.1 (Hypothetical protein); gmd (GDP-D-mannose dehydratase); fcl (GDP-fucose synthetase); ALX05736.1 (Hypothetical protein); ALX05737.1 (Hypothetical protein); ALX05738.1 (Hypothetical protein); ALX05739.1 (Hypothetical protein); ALX05740.1 (Hypothetical protein); ALX05741.1 (Hypothetical protein); ALX05770.1 (Hypothetical protein); ALX06017.1 (UDP-glucose 6-dehydrogenase); ALX06027.1 (Hypothetical protein); ALX06028.1 (Histidine kinase); ALX06029.1 (Hypothetical protein); ALX06030.1 (Glucose-1-phosphate cytidylyltransferase); ALX06031.1 (CDP-glucose 4,6-dehydratase); ALX06032.1 (dTDP-4-dehydrorhamnose 3,5-epimerase); ALX06033.1 (Hypothetical protein); ALX06034.1 (Hypothetical protein); ALX06035.1 (Hypothetical protein); ALX06036.1 (Glycosyl transferase); ALX06039.1 (Glucose-1-phosphate thymidylyltransferase); eryD1 (EryD1 glucose-1-phosphate thymidylyltransferase); ALX06059.1 (EryC1 dTDP-4-amino-4,6-dideoxygalactose transaminase); ALX06173.1 (Hypothetical protein); ALX06174.1 (Hypothetical protein)
Mixed, incl. O-Antigen nucleotide sugar biosynthesis, and Polysaccharide biosynthetic process: ALX03520.1 (Hypothetical protein); ALX03756.1 (Epimerase); ALX03923.1 (Hypothetical protein); ALX05055.1 (Hypothetical protein); ALX05326.1 (UDP-galactopyranose mutase); ALX05329.1 (dTDP-glucose 4,6-dehydratase); ALX05444.1 (UTP--glucose-1-phosphate uridylyltransferase); ALX05728.1 (NAD-dependent dehydratase); ALX05732.1 (Hypothetical protein); gmd (GDP-D-mannose dehydratase); fcl (GDP-fucose synthetase); ALX05736.1 (Hypothetical protein); ALX05737.1 (Hypothetical protein); ALX05738.1 (Hypothetical protein); ALX05739.1 (Hypothetical protein); ALX05740.1 (Hypothetical protein); ALX05741.1 (Hypothetical protein); ALX05770.1 (Hypothetical protein); ALX06017.1 (UDP-glucose 6-dehydrogenase); ALX06027.1 (Hypothetical protein); ALX06028.1 (Histidine kinase); ALX06029.1 (Hypothetical protein); ALX06030.1 (Glucose-1-phosphate cytidylyltransferase); ALX06031.1 (CDP-glucose 4,6-dehydratase); ALX06032.1 (dTDP-4-dehydrorhamnose 3,5-epimerase); ALX06033.1 (Hypothetical protein); ALX06034.1 (Hypothetical protein); ALX06035.1 (Hypothetical protein); ALX06036.1 (Glycosyl transferase); ALX06039.1 (Glucose-1-phosphate thymidylyltransferase); eryD1 (EryD1 glucose-1-phosphate thymidylyltransferase); ALX06059.1 (EryC1 dTDP-4-amino-4,6-dideoxygalactose transaminase)
O-Antigen nucleotide sugar biosynthesis, and Polysaccharide biosynthetic process: ALX03520.1 (Hypothetical protein); ALX03756.1 (Epimerase); ALX03923.1 (Hypothetical protein); ALX05055.1 (Hypothetical protein); ALX05326.1 (UDP-galactopyranose mutase); ALX05329.1 (dTDP-glucose 4,6-dehydratase); ALX05444.1 (UTP--glucose-1-phosphate uridylyltransferase); ALX05728.1 (NAD-dependent dehydratase); ALX05736.1 (Hypothetical protein); ALX05737.1 (Hypothetical protein); ALX05738.1 (Hypothetical protein); ALX05739.1 (Hypothetical protein); ALX05740.1 (Hypothetical protein); ALX05770.1 (Hypothetical protein); ALX06017.1 (UDP-glucose 6-dehydrogenase); ALX06027.1 (Hypothetical protein); ALX06028.1 (Histidine kinase); ALX06029.1 (Hypothetical protein); ALX06030.1 (Glucose-1-phosphate cytidylyltransferase); ALX06031.1 (CDP-glucose 4,6-dehydratase); ALX06032.1 (dTDP-4-dehydrorhamnose 3,5-epimerase); ALX06039.1 (Glucose-1-phosphate thymidylyltransferase); eryD1 (EryD1 glucose-1-phosphate thymidylyltransferase); ALX06059.1 (EryC1 dTDP-4-amino-4,6-dideoxygalactose transaminase)
O-Antigen nucleotide sugar biosynthesis, and NADP+ binding: ALX03520.1 (Hypothetical protein); ALX03756.1 (Epimerase); ALX03923.1 (Hypothetical protein); ALX05055.1 (Hypothetical protein); ALX05326.1 (UDP-galactopyranose mutase); ALX05329.1 (dTDP-glucose 4,6-dehydratase); ALX05444.1 (UTP--glucose-1-phosphate uridylyltransferase); ALX05728.1 (NAD-dependent dehydratase); ALX06017.1 (UDP-glucose 6-dehydrogenase); ALX06030.1 (Glucose-1-phosphate cytidylyltransferase); ALX06031.1 (CDP-glucose 4,6-dehydratase); ALX06032.1 (dTDP-4-dehydrorhamnose 3,5-epimerase); ALX06039.1 (Glucose-1-phosphate thymidylyltransferase); eryD1 (EryD1 glucose-1-phosphate thymidylyltransferase); ALX06059.1 (EryC1 dTDP-4-amino-4,6-dideoxygalactose transaminase)
glucose-1-phosphate thymidylyltransferase activity, and dTDP-rhamnose metabolic process: ALX05055.1 (Hypothetical protein); ALX05329.1 (dTDP-glucose 4,6-dehydratase); ALX06032.1 (dTDP-4-dehydrorhamnose 3,5-epimerase); ALX06039.1 (Glucose-1-phosphate thymidylyltransferase); eryD1 (EryD1 glucose-1-phosphate thymidylyltransferase)
Galactose metabolism, and Ascorbate and aldarate metabolism: ALX03520.1 (Hypothetical protein); ALX03756.1 (Epimerase); ALX03923.1 (Hypothetical protein); ALX05326.1 (UDP-galactopyranose mutase); ALX05728.1 (NAD-dependent dehydratase); ALX06017.1 (UDP-glucose 6-dehydrogenase)
Mixed, incl. Methyltransferase FkbM, and Polysaccharide biosynthesis protein: ALX05736.1 (Hypothetical protein); ALX05737.1 (Hypothetical protein); ALX05738.1 (Hypothetical protein); ALX05739.1 (Hypothetical protein); ALX05740.1 (Hypothetical protein)
Mixed, incl. ABC transporter, teichoic acids export TagH-like, and Capsule organization: ALX04100.1 (Teichoic acid ABC transporter ATP-binding protein); ALX04101.1 (Phosphate ABC transporter permease); ALX04441.1 (Hypothetical protein); ALX05319.1 (Hypothetical protein); ALX05321.1 (Glycosyl transferase); ALX05327.1 (ABC transporter ATP-binding protein); ALX05328.1 (Sugar ABC transporter permease); ALX05726.1 (Hypothetical protein); ALX05727.1 (Hypothetical protein); ALX06173.1 (Hypothetical protein); ALX06174.1 (Hypothetical protein)
ABC transporter, teichoic acids export TagH-like, and Capsule organization: ALX04100.1 (Teichoic acid ABC transporter ATP-binding protein); ALX04101.1 (Phosphate ABC transporter permease); ALX05319.1 (Hypothetical protein); ALX05321.1 (Glycosyl transferase); ALX05327.1 (ABC transporter ATP-binding protein); ALX05328.1 (Sugar ABC transporter permease)
Mixed, incl. rRNA methyltransferase activity, and GHMP kinases C terminal: rsmI (uroporphyrin-III methyltransferase); metG (methionyl-tRNA synthetase); ALX04051.1 (AraC family transcriptional regulator); ALX04052.1 (Hypothetical protein); rsmA (Hypothetical protein); ispE (4-diphosphocytidyl-2C-methyl-D-erythritol kinase); ALX04055.1 (ABC transporter ATPase)
Fructose and mannose metabolism: manB (Phosphomannomutase); ALX04211.1 (Hypothetical protein); ALX05475.1 (Phosphomannomutase); ALX05766.1 (Mannose-1-phosphate guanylyltransferase); ALX05768.1 (Hypothetical protein); ALX06245.1 (Hypothetical protein)
Mixed, incl. Pyrimidine metabolism, and Adenosine deaminase: ALX03833.1 (Hypothetical protein); ALX03834.1 (Adenosine deaminase); ALX03835.1 (Hypothetical protein); ALX03934.1 (N-acyl-L-amino acid amidohydrolase); ALX03935.1 (ABC transporter substrate-binding protein); ALX03936.1 (Heme ABC transporter ATP-binding protein); ALX03937.1 (Sugar ABC transporter permease); ALX03938.1 (ABC transporter permease); ALX03939.1 (Cytidine deaminase); ALX03940.1 (Cytochrome P450); ALX03941.1 (Pyrimidine-nucleoside phosphorylase); ALX03942.1 (enoyl-CoA hydratase); add (Adenosine deaminase); ALX03948.1 (ATP-binding protein); ALX05147.1 (Ribokinase); ALX05330.1 (N-acetylneuraminate synthase); ALX05331.1 (Acylneuraminate cytidylyltransferase); ALX05332.1 (Hypothetical protein); ALX05474.1 (Purine nucleoside phosphorylase); ALX05673.1 (Hypothetical protein); psuG-2 (Hypothetical protein); upp (Uracil phosphoribosyltransferase); ALX06013.1 (Hypothetical protein)
Mixed, incl. UMP salvage, and Nucleoside metabolic process: ALX03934.1 (N-acyl-L-amino acid amidohydrolase); ALX03935.1 (ABC transporter substrate-binding protein); ALX03936.1 (Heme ABC transporter ATP-binding protein); ALX03937.1 (Sugar ABC transporter permease); ALX03938.1 (ABC transporter permease); ALX03939.1 (Cytidine deaminase); ALX03940.1 (Cytochrome P450); ALX03941.1 (Pyrimidine-nucleoside phosphorylase); ALX03942.1 (enoyl-CoA hydratase); ALX03948.1 (ATP-binding protein); ALX05474.1 (Purine nucleoside phosphorylase); ALX05673.1 (Hypothetical protein); psuG-2 (Hypothetical protein); upp (Uracil phosphoribosyltransferase)
ABC transporter, permease, and ABC transporter: ALX03934.1 (N-acyl-L-amino acid amidohydrolase); ALX03935.1 (ABC transporter substrate-binding protein); ALX03936.1 (Heme ABC transporter ATP-binding protein); ALX03937.1 (Sugar ABC transporter permease); ALX03938.1 (ABC transporter permease)
UMP salvage, and Pyrimidine nucleoside metabolic process: ALX03939.1 (Cytidine deaminase); ALX03941.1 (Pyrimidine-nucleoside phosphorylase); ALX03948.1 (ATP-binding protein); ALX05474.1 (Purine nucleoside phosphorylase); ALX05673.1 (Hypothetical protein); psuG-2 (Hypothetical protein); upp (Uracil phosphoribosyltransferase)
Adenosine deaminase, and Carbohydrate/purine kinase, PfkB, conserved site: ALX03833.1 (Hypothetical protein); ALX03834.1 (Adenosine deaminase); ALX03835.1 (Hypothetical protein); add (Adenosine deaminase); ALX05147.1 (Ribokinase)
Mixed, incl. Surface-anchored repeat, actinobacteria, and Zinc ion transport: ALX03587.1 (Cobalamin biosynthesis protein CobW); ALX04026.1 (Hypothetical protein); ALX04027.1 (Hypothetical protein); ALX04028.1 (Hypothetical protein); ALX04029.1 (Natural resistance-associated macrophage protein); ALX04030.1 (Hypothetical protein); ALX04031.1 (Hypothetical protein); ALX04167.1 (Hypothetical protein); ALX04168.1 (ABC transporter ATP-binding protein); ALX04169.1 (ABC transporter ATP-binding protein); ALX04170.1 (Hypothetical protein); ALX04171.1 (ABC transporter substrate-binding protein); ALX04172.1 (Hypothetical protein); ALX04173.1 (Hypothetical protein); ALX04489.1 (Hypothetical protein); ALX04490.1 (Hypothetical protein); ALX04491.1 (Fur family transcriptional regulator); ALX04492.1 (ABC transporter); ALX04493.1 (ABC transporter); ALX04494.1 (Hypothetical protein); ALX04496.1 (Hypothetical protein)
